fatty acid beta-oxidation V (unsaturated, odd number, di-isomerase-dependent)

Organism: Catharanthus roseus
Source: CroseusCyc enzyme list, placed on PMN pathways by enzyme name (computationally predicted pathway/genome database)

Identifier: PWY-6837
Pathway class: Fatty Acid Degradation
Linked pathways: a (2E)-2-enoyl-CoA -> fatty acid β-oxidation (peroxisome); a (5Z)-alkan-5-enoyl-CoA -> fatty acid β-oxidation (peroxisome)
Evidence in the reference record: computational

Summary (from the reference record of this pathway):
This is an alternative degradation route of fatty acids with cis-double bonds on odd-number carbons, for example, oleate, that was proposed after the identification of a delta3,5-delta2,4-dienoyl-CoA isomerase from yeast [PMID 10455114]. The physiological role of the yeast DCI1 however remains unclear since yeast mutants with a deletion in DCI1 showed no deficiency in utilization of oleate [PMID 10455114]. Later, this pathway was thought to be present in Arabidopsis based on the identification of the Arabidopsis DCI1 [PMID 16040662, 17434787]. No genetics data are available for the Arabidopsis DCI1 thus its physiological role in fatty acid degradation is still unclear. In this pathway, unsaturated fatty acids with cis-double bonds on odd-number carbons (i.e. a double bond on the 9th position in the case of oleate) are converted to cis-5-enoyl-CoA after two rounds of core beta oxidation cycle. Instead of continuing for another round of core beta-oxidation cycle which would yield cis-3-enoyl-CoA to enter fatty acid β-oxidation III (unsaturated, odd number), cis-5-enoyl-CoA once being oxidized to trans-2,cis-5-dienoyl-CoA exits the core beta oxidation. It is converted to trans-3,cis-5-dienoyl-CoA by delta3,delta2-enoyl-CoA isomerase. Trans-3,cis-5-dienoyl-CoA is then converted by the di-isomerase delta3,5-delta2,4-dienoyl-CoA isomerase to trans-2,trans-4-dienoyl-CoA. The latter is further converted to trans-3-enoyl-CoA by 2,4-dienoyl-CoA reductase. Finally, trans-3-enoyl-CoA is converted to trans-2-enoyl-CoA to reenter core beta oxidation for complete degradation.

Reaction steps:
1. a (5Z)-alkan-5-enoyl-CoA + dioxygen => a (2E,5Z)-alka-2,5-dienoyl-CoA + hydrogen peroxide (EC 1.3.3.6; RXN-12518)
   enzyme: fatty-acyl coenzyme A oxidase, encoded by CRO_131879, CRO_113130
2. a (2E,5Z)-alka-2,5-dienoyl-CoA <=> a (3E,5Z)-alka-3,5-dienoyl-CoA (EC 5.3.3.8; RXN-12519)
   no enzyme is linked to this step in the database
3. a (3E,5Z)-alka-3,5-dienoyl-CoA => a (2E,4E)-2,4-dienoyl-CoA (EC 5.3.3.21; RXN-12520)
   enzyme: Delta3,5-Delta2,4-dienoyl-CoA isomerase, encoded by CRO_126979
4. a (2E,4E)-2,4-dienoyl-CoA + NADPH => a (3E)-3-enoyl-CoA + NADP+ (EC 1.3.1.34; RXN-12521)
   no enzyme is linked to this step in the database
5. a (3E)-3-enoyl-CoA <=> a (2E)-2-enoyl-CoA (EC 5.3.3.8; RXN-7836)
   enzyme: enoyl-CoA isomerase, encoded by CRO_122624, CRO_124102, CRO_137289, CRO_127122, CRO_119159, CRO_119160, CRO_109086, CRO_120533, CRO_120536, CRO_119660, CRO_133361

Genes (14): CRO_131879, CRO_113130, CRO_126979, CRO_122624, CRO_124102, CRO_137289, CRO_127122, CRO_119159, CRO_119160, CRO_109086, CRO_120533, CRO_120536, CRO_119660, CRO_133361
